One carbon pool by folate in Encephalitozoon hellem (strain ATCC 50504)
Subsystem of Path2Models BMID000000142102, a genome-scale metabolic model of Encephalitozoon hellem (strain ATCC 50504). It holds 10 reactions and 6 genes.
The model assigns no subsystems; reactions are grouped by the KEGG pathway of their KEGG reaction, so a group may be only a fragment of its pathway. Arrows are two-way because the pipeline did not curate directions.

reaction | equation | compartment | EC | gene rule | PMID
5,10-Methylenetetrahydrofolate:dUMP C-methyltransferase | (6R)-5,10-methylenetetrahydrofolate + dUMP <-> dTMP + dihydrofolate(2-) | intracellular | 2.1.1.45 | EHEL_010050 or EHEL_011340 | -
5,6,7,8-tetrahydrofolate:NAD+ oxidoreductase | H(+) + NADH(2-) + dihydrofolate(2-) <-> (6S)-5,6,7,8-tetrahydrofolate + NAD(+) | intracellular | 1.5.1.3 | EHEL_010040 or EHEL_011350 | -
dihydrofolate:NAD+ oxidoreductase | H(+) + NADH(2-) + folate <-> dihydrofolate(2-) + NAD(+) | intracellular | 1.5.1.3 | EHEL_010040 or EHEL_011350 | -
5,6,7,8-tetrahydrofolate:NADP+ oxidoreductase | H(+) + dihydrofolate(2-) + NADPH <-> NADP(+) + (6S)-5,6,7,8-tetrahydrofolate | intracellular | 1.5.1.3 | EHEL_010040 or EHEL_011350 | -
dihydrofolate:NADP+ oxidoreductase | H(+) + NADPH + folate <-> dihydrofolate(2-) + NADP(+) | intracellular | 1.5.1.3 | EHEL_010040 or EHEL_011350 | -
5,6,7,8-tetrahydrofolate:NADP+ oxidoreductase | 2 H(+) + 2 NADPH + folate <-> 2 NADP(+) + (6S)-5,6,7,8-tetrahydrofolate | intracellular | 1.5.1.3 | EHEL_010040 or EHEL_011350 | -
5,10-Methylenetetrahydrofolate:glycine hydroxymethyltransferase | (6R)-5,10-methylenetetrahydrofolate + H2O + glycine <-> L-serine + (6S)-5,6,7,8-tetrahydrofolate | intracellular | 2.1.2.1 | EHEL_010060 or EHEL_011330 | -
5,6,7,8-tetrahydrofolate:NAD+ oxidoreductase | 2 H(+) + 2 NADH(2-) + folate <-> (6S)-5,6,7,8-tetrahydrofolate + 2 NAD(+) | intracellular | 1.5.1.3 | EHEL_010040 or EHEL_011350 | -
5,10-Methylenetetrahydrofolate:D-alanine 2-hydroxymethyltransferase | D-alanine zwitterion + (6R)-5,10-methylenetetrahydrofolate + H2O <-> 2-methylserine zwitterion + (6S)-5,6,7,8-tetrahydrofolate | intracellular | 2.1.2.7 | EHEL_010060 or EHEL_011330 | -
S-aminomethyldihydrolipoylprotein:(6S)-tetrahydrofolate aminomethyltransferase (ammonia-forming) | NH4(+) + dihydrolipoylprotein + (6R)-5,10-methylenetetrahydrofolate <-> (6S)-5,6,7,8-tetrahydrofolate + S(8)-aminomethyldihydrolipoylprotein | intracellular | 2.1.2.10 | EHEL_010060 or EHEL_011330 | -

Genes: EHEL_010050, EHEL_011340, EHEL_010060, EHEL_011330, EHEL_010040, EHEL_011350